Organism: Zea mays
Source: MapMan bin assignment (MapMan store resource 537)

Polypeptide (19):
LOC100285535, LOC100283072, LOC100278092, LOC100276306, LOC100276849, Zm00001d011922, LOC100286082, LOC100280769, Zm00001d036706, LOC100284520, LOC100857024, LOC100283017, Zm00001d022472, LOC100284232, LOC101027108, LOC103634839, Zm00001d048716, LOC100283268, LOC100284310

Receptor (15):
- LOC100193715 (Putative receptor-like protein kinase family protein)
- LOC100274007 (Receptor-like protein kinase FERONIA)
- LOC100304400 (uncharacterized LOC100304400)
- LOC100383535 (uncharacterized LOC100383535)
- LOC100383773 (uncharacterized LOC100383773)
- LOC100384323 (uncharacterized LOC100384323)
- LOC103629406 (probable receptor-like protein kinase At2g21480)
- LOC103634478 (receptor-like protein kinase HERK 1)
- LOC103634700 (receptor-like protein kinase ANXUR1)
- LOC103638155 (probable receptor-like protein kinase At2g21480)
- LOC103639167 (receptor-like protein kinase FERONIA)
- LOC103644029 (probable receptor-like protein kinase At5g61350)
- LOC103645888 (receptor-like protein kinase FERONIA)
- LOC103645929 (probable receptor-like protein kinase At1g30570)
- Zm00001d040269

Receptor CrRLK1L chaperone (4):
LOC100217283, LOC100282585, LOC100384512, LOC103632920

MapMan bin: Phytohormone action > signalling peptides > CRP (cysteine-rich-peptide) category > RALF/RALFL-peptide activity
Identifier: 11.10.2.4
Parent bin: Phytohormone action > signalling peptides > CRP (cysteine-rich-peptide) category
Child terms with annotated genes: Phytohormone action > signalling peptides > CRP (cysteine-rich-peptide) category > RALF/RALFL-peptide activity > RALF/RALFL-precursor polypeptide (19); Phytohormone action > signalling peptides > CRP (cysteine-rich-peptide) category > RALF/RALFL-peptide activity > RALF-peptide receptor (CrRLK1L) (15); Phytohormone action > signalling peptides > CRP (cysteine-rich-peptide) category > RALF/RALFL-peptide activity > receptor CrRLK1L chaperone (LLG) (4)
